UDP-alpha-D-glucuronate biosynthesis in Desulfurispirillum indicum S5

Class: Nucleotide-sugar biosynthesis. Proteins placed by automatic annotation (unreviewed entries).

Sub-pathway: UDP-alpha-D-glucuronate from UDP-alpha-D-glucose
Step 1 of 1: UDP-glucose 6-dehydrogenase (EC 1.1.1.22). Genes: Selin_0716 (E6W1S8)
  UDP-alpha-D-glucose + 2 NAD(+) + H2O = UDP-alpha-D-glucuronate + 2 NADH + 3 H(+) [RHEA:23596]
